Organism: Caldovatus sediminis. Proteins placed by automatic annotation (unreviewed entries).

Member: 5-amino-6-(D-ribitylamino)uracil--L-tyrosine 4-hydroxyphenyl transferase (EC 2.5.1.147); 7,8-didemethyl-8-hydroxy-5-deazariboflavin synthase (EC 4.3.1.32). Genes: fbiC (GCM10010964_22950, A0A8J2ZBI0)
  5-amino-6-(D-ribitylamino)uracil + L-tyrosine + S-adenosyl-L-methionine = 5-amino-5-(4-hydroxybenzyl)-6-(D-ribitylimino)-5,6-dihydrouracil + 2-iminoacetate + 5'-deoxyadenosine + L-methionine + H(+) [RHEA:55200]
  5-amino-5-(4-hydroxybenzyl)-6-(D-ribitylimino)-5,6-dihydrouracil + S-adenosyl-L-methionine = 7,8-didemethyl-8-hydroxy-5-deazariboflavin + 5'-deoxyadenosine + L-methionine + NH4(+) + H(+) [RHEA:55204]

Pathway: coenzyme F0 biosynthesis (cofactor biosynthesis) in Caldovatus sediminis.
